Akkermansia muciniphila EB-AMDK-18
==================================

Carbohydrate-active enzymes of this genome, by CAZy family (locus or protein name [GenBank protein]).
Taxonomy ID: 239935
Lineage: cellular organisms; Bacteria; Pseudomonadati; PVC group; Verrucomicrobiota; Verrucomicrobiia; Verrucomicrobiales; Akkermansiaceae; Akkermansia
Glycoside Hydrolases (GH) in 56 proteins; GlycosylTransferases (GT) in 52 proteins; Polysaccharide Lyases (PL) in 1 proteins; Carbohydrate Esterases (CE) in 5 proteins; Carbohydrate-Binding Modules (CBM) in 7 proteins

GH2
  C1O57_04745 [QAA59493.1]
  C1O57_06320 [QAA60913.1]
  C1O57_09400 [QAA60336.1]
  C1O57_09410 [QAA60338.1]
  C1O57_07615 [QAA60011.1]
GH3
  C1O57_11830 [QAA60761.1]
GH13
  C1O57_10155 [QAA60959.1]
  C1O57_09280 [QAA60313.1]
  C1O57_09855 [QAA60416.1]
GH16
  C1O57_04130 [QAA59389.1]
  C1O57_11825 [QAA60760.1]
GH20
  C1O57_07195 [QAA59930.1]
  C1O57_10170 [QAA60471.1]
  C1O57_12005 [QAA60792.1]
  C1O57_11280 [QAA60660.1]
  C1O57_12065 [QAA60804.1]
  C1O57_05065 [QAA59547.1]
  C1O57_10755 [QAA60570.1]
  C1O57_11285 [QAA60980.1]
  C1O57_07050 [QAA59905.1]
  C1O57_03515 [QAA59286.1]
  C1O57_09420 [QAA60340.1]
GH27
  C1O57_02565 [QAA59115.1]
GH29
  C1O57_00045 [QAA58673.1]
  C1O57_07075 [QAA59909.1]
  C1O57_04885 [QAA59512.1]
  C1O57_02600 [QAA59120.1]
GH31
  C1O57_10470 [QAA60521.1]
GH31+CBM32
  C1O57_03620 [QAA59305.1]
GH33
  C1O57_05815 [QAA59682.1]
  C1O57_10300 [QAA60492.1]
GH35
  C1O57_04385 [QAA59435.1]
GH35+CBM32
  C1O57_09520 [QAA60358.1]
GH36
  C1O57_04950 [QAA59524.1]
  C1O57_06440 [QAA59792.1]
  C1O57_01380 [QAA58911.1]
GH43
  C1O57_03990 [QAA59366.1]
GH57
  C1O57_10460 [QAA60519.1]
GH63
  C1O57_02160 [QAA59045.1]
GH77
  C1O57_09190 [QAA60295.1]
GH84
  C1O57_06980 [QAA59891.1]
  C1O57_00340 [QAA58721.1]
GH89
  C1O57_02375 [QAA59084.1]
  C1O57_00380 [QAA58727.1]
GH95
  C1O57_02985 [QAA59187.1]
  C1O57_01235 [QAA58882.1]
GH97
  C1O57_08110 (fragment) [QAA60101.1]
GH105
  C1O57_05030 (fragment) [QAA59540.1]
  C1O57_05035 (fragment) [QAA59541.1]
GH109
  C1O57_05340 [QAA59594.1]
  C1O57_00080 [QAA58680.1]
GH110
  C1O57_08360 [QAA60144.1]
GH177
  C1O57_02420 [QAA59088.1]
GH181
  C1O57_08790 (fragment) [QAA60226.1]
GT2
  C1O57_08995 [QAA60948.1]
  C1O57_11700 [QAA60736.1]
  C1O57_08990 [QAA60258.1]
  C1O57_05465 [QAA59619.1]
  C1O57_04310 [QAA59422.1]
  C1O57_03295 (fragment) [QAA59244.1]
  C1O57_11690 [QAA60734.1]
  C1O57_11680 [QAA60732.1]
  C1O57_05755 [QAA59672.1]
  C1O57_05440 [QAA59614.1]
  C1O57_06530 [QAA59808.1]
  C1O57_11745 [QAA60745.1]
  C1O57_04295 [QAA59419.1]
  C1O57_06580 [QAA59816.1]
  C1O57_11765 [QAA60749.1]
  C1O57_05750 [QAA59671.1]
  C1O57_09930 [QAA60429.1]
  C1O57_05450 [QAA59616.1]
GT4
  C1O57_03255 [QAA59236.1]
  C1O57_10465 [QAA60520.1]
  C1O57_11710 [QAA60738.1]
  C1O57_04320 [QAA59424.1]
  C1O57_11735 [QAA60743.1]
  C1O57_11740 [QAA60744.1]
  C1O57_11715 [QAA60739.1]
  C1O57_06835 [QAA59865.1]
GT8
  C1O57_05745 [QAA59670.1]
  C1O57_05430 [QAA59612.1]
  C1O57_04290 [QAA59418.1]
GT9
  C1O57_04300 [QAA59420.1]
GT10
  C1O57_04325 [QAA59425.1]
GT11
  C1O57_05445 [QAA59615.1]
  C1O57_02835 [QAA59163.1]
GT19
  C1O57_11510 [QAA60703.1]
GT26
  C1O57_05120 [QAA59553.1]
GT28
  C1O57_03805 (MurG) [QAA59334.1]
  C1O57_05615 (fragment) [QAA59644.1]
GT30
  C1O57_06660 [QAA59831.1]
GT32
  C1O57_02830 [QAA59162.1]
GT35
  C1O57_01495 [QAA58927.1]
GT51
  C1O57_02260 [QAA59063.1]
  C1O57_01155 [QAA58867.1]
  C1O57_11930 [QAA60779.1]
GT101
  C1O57_11695 [QAA60735.1]
GT119
  C1O57_03800 [QAA59333.1]
GTnc
  C1O57_05730 [QAA59667.1]
  C1O57_05725 [QAA59666.1]
  C1O57_02840 [QAA59164.1]
  C1O57_04335 [QAA59427.1]
  C1O57_11720 [QAA60740.1]
  C1O57_03260 [QAA59237.1]
  C1O57_04170 [QAA59396.1]
PL38
  C1O57_04425 [QAA59441.1]
CE4
  C1O57_08560 (fragment) [QAA60182.1]
  C1O57_08555 (fragment) [QAA60181.1]
CE9
  C1O57_05480 (NagA) [QAA59622.1]
CE11
  C1O57_10725 [QAA60564.1]
CE20
  C1O57_06770 [QAA59852.1]
CBM32
  C1O57_09405 (fragment) [QAA60337.1]
CBM32+GH123
  C1O57_04565 [QAA59465.1]
CBM50
  C1O57_04730 [QAA59491.1]
CBM51
  C1O57_08220 [QAA60120.1]
CBM51+GH110
  C1O57_06630 [QAA59825.1]